Amino acid metabolism > degradation > branched-chain amino acid > leucine > methylglutaconyl-CoA hydratase
Vanilla planifolia, MapMan bin assignment (PLAZA 5.0)

Identifier: 4.2.7.5.3
Parent bin: Amino acid metabolism > degradation > branched-chain amino acid > leucine

Genes assigned to this bin (1):
- HPP92_002098
